chlorophyll cycle

Organism: Mimulus guttatus
Source: MguttatusCyc enzyme list, placed on PMN pathways by enzyme name (computationally predicted pathway/genome database)

Steps:
1. chlorophyllide b + phytyl diphosphate + 2 H+ => chlorophyll b + diphosphate (EC 2.5.1.62; RXN-7674)
   no enzyme is linked to this step in the database
   follows step 7
2. chlorophyll b + NAD(P)H => 71-hydroxychlorophyll a + NAD(P)+ (EC 1.1.1.294; RXN-7678)
   enzyme: chlorophyll b reductase, encoded by Migut.O00433, Migut.J00740, Migut.J00739, Migut.N01884, Migut.N01882
3. 71-hydroxychlorophyll a + 2 reduced ferredoxin [iron-sulfur] cluster + 2 H+ => chlorophyll a + 2 oxidized ferredoxin [iron-sulfur] cluster + H2O (EC 1.17.7.2; RXN-7679)
   enzyme: 71-hydroxychlorophyll a reductase, encoded by Migut.G00599
4. chlorophyll a + diphosphate => chlorophyllide a + phytyl diphosphate + H+ (EC 2.5.1.62; RXN1F-66)
   enzyme: chlorophyll synthetase, encoded by Migut.J00141
5. chlorophyllide a + dioxygen + NADPH + H+ => 71-hydroxychlorophyllide a + H2O + NADP+ (EC 1.13.12.14; RXN-7676)
   enzyme: Chlorophyllide a oxygenase, encoded by Migut.C01130
6. 71-hydroxychlorophyllide a + dioxygen + NADPH + H+ => 71-dihydroxychlorophyllide a + H2O + NADP+ (EC 1.13.12.14; RXN-7677)
   enzyme: 71-hydroxychlorophyllide a monooxygenase, encoded by Migut.C01130
7. 71-dihydroxychlorophyllide a => chlorophyllide b + H2O (RXN-18400; spontaneous)

Genes (8): Migut.O00433, Migut.J00740, Migut.J00739, Migut.N01884, Migut.N01882, Migut.G00599, Migut.J00141, Migut.C01130

Identifier: PWY-5068
Synonyms: chlorophyll b biosynthesis
Pathway class: Chlorophyll a Biosynthesis
Linked pathways: chlorophyll a -> chlorophyll a degradation I; phytyl diphosphate -> phytyl diphosphate biosynthesis; chlorophyllide a -> 3,8-divinyl-chlorophyllide a biosynthesis I (aerobic, light-dependent)
Evidence in the reference record: computational
References: PMID 9770552

Summary (from the reference record of this pathway):
General Information: Chlorophyll a (Chla) and chlorophyll b (Chlb) are the light harvesting pigments that function to capture photons and transfer them to the reaction centers. Chla and Chlb share the same structure except for the side chain at C-7 which is a methyl group in Chla and a formyl group in Chlb. Whereas the biosynthesis of Chla has been widely reported (see chlorophyll a biosynthesis I and chlorophyll a biosynthesis II), that of Chlb has been more elusive. Although it has long been known that Chla appears before Chlb when chlorophyll synthesis begins, little was known of the formation of the formyl group of Chlb. The discovery of the chlorophyllide a oxidase (CAO) showed that this enzyme was sufficient for the transition of a- to b-type chlorophyll pigments [PMID 10758481, 10468639]. The subsequent reduction of Chlb, back to Chla (and its hydrolysis to chlorophyllide a) suggested the existence of a cyclic pathway for chlorophylls interconversion [PMID 8576141, 16228557].
